Glycine and Serine Metabolism in Bordetella bronchialis AU3182
Subsystem of EMBL GEMs Bordetella bronchialis AU3182, a genome-scale metabolic model of Bordetella bronchialis AU3182. It holds 10 reactions and 18 genes.
The model file names no subsystems; reactions are grouped by the subsystem or pathway that their identifiers have in BiGG, VMH, KEGG or MetaCyc, so a group may be only a fragment of its pathway.

1. Alanine glyoxylate aminotransferase  irreversible (AGTi), EC 2.6.1.44
   L-Alanine + Glyoxylate <=> Glycine + Pyruvate  (cytosol)
   Genes: WP_082993584.1

2. Glycine hydroxymethyltransferase, reversible (GHMT2r), EC 2.1.2.1
   L-Serine + 5,6,7,8-Tetrahydrofolate <=> Glycine + H2O + 5,10-Methylenetetrahydrofolate  (cytosol)
   Genes: WP_066355843.1

3. Glycine C-acetyltransferase (GLYAT), EC 2.3.1.37
   Acetyl-CoA + Glycine <=> L-2-Amino-3-oxobutanoate + CoA  (cytosol)

4. D-serine dehydrogenase (DSERDHr)
   NADP+ + D-Serine <=> 2-Aminomalonate semialdehyde + H+ + NADPH  (cytosol)
   Genes: WP_066343492.1 or WP_066351468.1

5. L-serine dehydrogenase (LSERDHr), EC 1.1.1.276
   NADP+ + L-Serine <=> 2-Aminomalonate semialdehyde + H+ + NADPH  (cytosol)
   Genes: WP_066343492.1 or WP_066345392.1 or WP_066351468.1

6. Phosphoglycerate dehydrogenase (PGCD), EC 1.1.1.95
   3-Phospho-D-glycerate + NAD+ => 3-Phosphohydroxypyruvate + H+ + NADH  (cytosol)
   Genes: WP_066350120.1 or WP_066353180.1 or WP_066355633.1 or WP_066356293.1 or WP_066356472.1 or WP_066359009.1

7. Phosphoserine transaminase (PSERT), EC 2.6.1.52
   3-Phosphohydroxypyruvate + L-Glutamate => 2-Oxoglutarate + O-Phospho-L-serine  (cytosol)
   Genes: WP_066353122.1

8. Phosphoserine phosphatase (L-serine) (PSP_L), EC 3.1.3.3
   H2O + O-Phospho-L-serine => Phosphate + L-Serine  (cytosol)
   Genes: WP_066345553.1 or WP_066353442.1

9. L-serine deaminase (SERD_L), EC 4.3.1.19
   L-Serine => Ammonium + Pyruvate  (cytosol)
   Genes: WP_066353661.1 or WP_066356312.1 or WP_066359270.1

10. D-serine deaminase (SERD_D), EC 4.3.1.18
   D-Serine => Ammonium + Pyruvate  (cytosol)
   Genes: WP_066359029.1